L-isoleucine biosynthesis in Providencia rustigianii DSM 4541

Class: Amino-acid biosynthesis. Proteins placed by automatic annotation (unreviewed entries).

Sub-pathway: 2-oxobutanoate from L-threonine
Step 1 of 1: threonine ammonia-lyase (EC 4.3.1.19). Genes: ilvA (PROVRUST_06589, D1P304)
  L-threonine = 2-oxobutanoate + NH4(+) [RHEA:22108]

Sub-pathway: L-isoleucine from 2-oxobutanoate
Step 1 of 4: acetolactate synthase (EC 2.2.1.6). Genes: ilvB (PROVRUST_06593, D1P308), ilvN (PROVRUST_06998, D1P447), ilvB (PROVRUST_06999, D1P448), PROVRUST_07966 (D1P6U6), ilvB (PROVRUST_07967, D1P6U7)
  2 pyruvate + H(+) = (2S)-2-acetolactate + CO2 [RHEA:25249]
Step 2 of 4: ketol-acid reductoisomerase (NADP(+)) (EC 1.1.1.86); ketol-acid reductoisomerase [NAD(P)(+)] (EC 1.1.1.383). Genes: ilvC (PROVRUST_06587, D1P302)
  (2R)-2,3-dihydroxy-3-methylbutanoate + NADP(+) = (2S)-2-acetolactate + NADPH + H(+) [RHEA:22068]
  (2R,3R)-2,3-dihydroxy-3-methylpentanoate + NADP(+) = (S)-2-ethyl-2-hydroxy-3-oxobutanoate + NADPH + H(+) [RHEA:13493]
Step 3 of 4: dihydroxy-acid dehydratase (EC 4.2.1.9). Genes: ilvD (PROVRUST_06590, D1P305)
  (2R,3R)-2,3-dihydroxy-3-methylpentanoate = (S)-3-methyl-2-oxopentanoate + H2O [RHEA:27694]
  (2R)-2,3-dihydroxy-3-methylbutanoate = 3-methyl-2-oxobutanoate + H2O [RHEA:24809]
Step 4 of 4: branched-chain-amino-acid transaminase (EC 2.6.1.42). Genes: ilvE (PROVRUST_06591, D1P306)
  L-leucine + 2-oxoglutarate = 4-methyl-2-oxopentanoate + L-glutamate [RHEA:18321]
  L-isoleucine + 2-oxoglutarate = (S)-3-methyl-2-oxopentanoate + L-glutamate [RHEA:24801]
  L-valine + 2-oxoglutarate = 3-methyl-2-oxobutanoate + L-glutamate [RHEA:24813]
